Chorismate biosynthesis in Myroides marinus

Class: Metabolic intermediate biosynthesis. Proteins placed by automatic annotation (unreviewed entries).

Sub-pathway: chorismate from D-erythrose 4-phosphate and phosphoenolpyruvate
Step 3 of 7: 3-dehydroquinate dehydratase (EC 4.2.1.10). Genes: aroQ (AV926_07400, A0A165RHH8)
  3-dehydroquinate = 3-dehydroshikimate + H2O [RHEA:21096]
Step 5 of 7: shikimate kinase (EC 2.7.1.71). Genes: aroK (AV926_11770, A0A163YIU6)
  shikimate + ATP = 3-phosphoshikimate + ADP + H(+) [RHEA:13121]
Step 6 of 7: 3-phosphoshikimate 1-carboxyvinyltransferase (EC 2.5.1.19). Genes: AV926_12545 (A0A163XQI3)
  3-phosphoshikimate + phosphoenolpyruvate = 5-O-(1-carboxyvinyl)-3-phosphoshikimate + phosphate [RHEA:21256]
Step 7 of 7: chorismate synthase (EC 4.2.3.5). Genes: aroC (AV926_13395, A0A163XKN1)
  5-O-(1-carboxyvinyl)-3-phosphoshikimate = chorismate + phosphate [RHEA:21020]
